Organism: Rattus norvegicus (translated from human by orthology)

Regulation collected from pathway and interaction resources:
- Foxp3 regulates transcription of [this gene product] [HTRIdb; PMID 20554955]

Target: Smtnl2
Identifier: D3ZUC1